Pathway: Histidine metabolism - Isoptericola dokdonensis
KEGG pathway ido00340
Organism: Isoptericola dokdonensis (Prokaryotes > Bacteria > Actinomycetota > Isoptericola)
Derived from the reference map by orthology, which does not show that the pathway is active here.
Class: Metabolism > Amino acid metabolism

[Histidine biosynthesis, PRPP => histidine (module M00026, complete in this genome)]
1) 5-Phospho-alpha-D-ribose 1-diphosphate <=> 1-(5-Phospho-D-ribosyl)-ATP. 1-(5-Phospho-D-ribosyl)-ATP + Diphosphate <=> ATP + 5-Phospho-alpha-D-ribose 1-diphosphate (R01071, EC 2.4.2.17). Catalysed by ATP phosphoribosyltransferase: hisG (I598_0608).
2) 1-(5-Phospho-D-ribosyl)-ATP => Phosphoribosyl-AMP. 1-(5-Phospho-D-ribosyl)-ATP + H2O <=> Phosphoribosyl-AMP + Diphosphate (R04035, EC 3.6.1.31). Catalysed by phosphoribosyl-ATP pyrophosphohydrolase: hisE (I598_0607).
3) Phosphoribosyl-AMP => 5-(5-Phospho-D-ribosylaminoformimino)-1-(5-phosphoribosyl)-imidazole-4-carboxamide. Phosphoribosyl-AMP + H2O <=> 5-(5-Phospho-D-ribosylaminoformimino)-1-(5-phosphoribosyl)-imidazole-4-carboxamide (R04037, EC 3.5.4.19). Catalysed by phosphoribosyl-AMP cyclohydrolase: I598_0763.
4) 5-(5-Phospho-D-ribosylaminoformimino)-1-(5-phosphoribosyl)-imidazole-4-carboxamide <=> N-(5'-Phospho-D-1'-ribulosylformimino)-5-amino-1-(5''-phospho-D-ribosyl)-4-imidazolecarboxamide (R04640, EC 5.3.1.16). Catalysed by phosphoribosyl isomerase A: priA_2 (I598_0943).
5) N-(5'-Phospho-D-1'-ribulosylformimino)-5-amino-1-(5''-phospho-D-ribosyl)-4-imidazolecarboxamide => D-erythro-1-(Imidazol-4-yl)glycerol 3-phosphate. N-(5'-Phospho-D-1'-ribulosylformimino)-5-amino-1-(5''-phospho-D-ribosyl)-4-imidazolecarboxamide + L-Glutamine <=> D-erythro-1-(Imidazol-4-yl)glycerol 3-phosphate + 1-(5'-Phosphoribosyl)-5-amino-4-imidazolecarboxamide + L-Glutamate (R04558, EC 4.3.2.10). Catalysed by imidazole glycerol-phosphate synthase subunit HisF: hisF (I598_0766); imidazole glycerol-phosphate synthase subunit HisH: hisH (I598_0944).
6) D-erythro-1-(Imidazol-4-yl)glycerol 3-phosphate => 3-(Imidazol-4-yl)-2-oxopropyl phosphate. D-erythro-1-(Imidazol-4-yl)glycerol 3-phosphate <=> 3-(Imidazol-4-yl)-2-oxopropyl phosphate + H2O (R03457, EC 4.2.1.19). Catalysed by imidazoleglycerol-phosphate dehydratase: hisB (I598_0946).
7) 3-(Imidazol-4-yl)-2-oxopropyl phosphate <=> L-Histidinol phosphate. L-Histidinol phosphate + 2-Oxoglutarate <=> 3-(Imidazol-4-yl)-2-oxopropyl phosphate + L-Glutamate (R03243, EC 2.6.1.9). Catalysed by histidinol-phosphate aminotransferase: hisC (I598_0947), pat_2 (I598_2181).
8) L-Histidinol phosphate => L-Histidinol. L-Histidinol phosphate + H2O <=> L-Histidinol + Orthophosphate (R03013, EC 3.1.3.15). Catalysed by histidinol-phosphatase: hisN (I598_3386).
9) L-Histidinol => L-Histidinal. L-Histidinol + NAD+ <=> L-Histidinal + NADH + H+ (R03012, EC 1.1.1.23). Catalysed by histidinol dehydrogenase: hisD (I598_0953).
10) L-Histidinal => L-Histidine. L-Histidinal + H2O + NAD+ <=> L-Histidine + NADH + H+ (R01163, EC 1.1.1.23). Catalysed by histidinol dehydrogenase: hisD.

[Modules complete in this genome]
Histidine biosynthesis, PRPP => histidine (M00026)
